EMBL GEMs Paenibacillus donghaensis KCTC 13049: Nitrogen metabolism
Organism: Paenibacillus donghaensis KCTC 13049
9 reactions and 5 genes.
The model file names no subsystems; reactions are grouped by the subsystem or pathway that their identifiers have in BiGG, VMH, KEGG or MetaCyc, so a group may be only a fragment of its pathway.

1. Allantoinase (ALLTN), EC 3.5.2.5
   Allantoin + H2O -> Allantoate + H+  (cytosol)
   Genes: WP_087913719.1 or WP_087918099.1

2. Nitrous oxide reductase (nadh) (N2OR), EC 1.7.99.6
   H+ + Nitrous oxide + NADH -> H2O + NAD+ + Nitrogen  (cytosol)
   Genes: WP_087916489.1

3. Nitrogenase (NIT1b)
   16 ATP + 16 H2O + 4 Ferredoxin (reduced form 4:2) + Nitrogen -> 16 ADP + 6 H+ + H2 + 2 Ammonium + 16 Phosphate + 4 Ferredoxin (oxidized form 4:2)  (cytosol)

4. Nitrate reductase (Ubiquinol-8) (NO3R1bpp)
   Ubiquinol-8 [cytosol] + Nitrate [periplasm] -> Ubiquinone-8 [cytosol] + H2O [periplasm] + Nitrite [periplasm]

5. Nitrite Reductase (Ubiquinole-8, periplasm) (NTRIR3pp)
   3 Ubiquinol-8 [cytosol] + 2 H+ [periplasm] + Nitrite [periplasm] -> 3 Ubiquinone-8 [cytosol] + 2 H2O [periplasm] + Ammonium [periplasm]

6. Nitrite Reductase (Menaquinole-8, periplasm) (NTRIR4pp)
   3 Menaquinol 8 [cytosol] + 2 H+ [periplasm] + Nitrite [periplasm] -> 3 Menaquinone 8 [cytosol] + 2 H2O [periplasm] + Ammonium [periplasm]

7. Nitric oxide dioxygenase (NODOx), EC 1.14.12.17
   NADH + 2 Nitric oxide + 2 O2 -> H+ + NAD+ + 2 Nitrate  (cytosol)
   Genes: WP_087915525.1

8. Nitric oxide dioxygenase (NODOy), EC 1.14.12.17
   NADPH + 2 Nitric oxide + 2 O2 -> H+ + NADP+ + 2 Nitrate  (cytosol)
   Genes: WP_087915525.1

9. Ureidoglycolate hydrolase (UGLYCH), EC 3.5.3.19
   2 H+ + H2O + (-)-Ureidoglycolate -> CO2 + Glyoxylate + 2 Ammonium  (cytosol)
   Genes: WP_087913721.1